Arginine and proline metabolism in Mycobacterium xenopi DSM 43995
Subsystem of EMBL GEMs Mycobacterium xenopi DSM 43995, a genome-scale metabolic model of Mycobacterium xenopi DSM 43995. It holds 32 reactions and 30 genes.
The model file names no subsystems; reactions are grouped by the subsystem or pathway that their identifiers have in BiGG, VMH, KEGG or MetaCyc, so a group may be only a fragment of its pathway.

1. Acetylornithine deacetylase (ACODA), EC 3.5.1.16
   N2-Acetyl-L-ornithine + H2O -> Acetate + Ornithine  (cytosol)
   Genes: WP_085194034.1

2. Ornithine carbamoyltransferase (OCBT), EC 2.1.3.3
   Carbamoyl phosphate + Ornithine <-> L-Citrulline + H+ + Phosphate  (cytosol)
   Genes: WP_003920422.1

3. Argininosuccinate synthase (ARGSS), EC 6.3.4.5
   L-Aspartate + ATP + L-Citrulline -> AMP + N(omega)-(L-Arginino)succinate + H+ + Diphosphate  (cytosol)
   Genes: WP_085198229.1

4. Argininosuccinate lyase (ARGSL), EC 4.3.2.1
   N(omega)-(L-Arginino)succinate <-> L-Arginine + Fumarate  (cytosol)
   Genes: WP_003920425.1

5. Arginine decarboxylase (ARGDC), EC 4.1.1.19
   L-Arginine + H+ -> Agmatine + CO2  (cytosol)
   Genes: WP_085193159.1

6. Agmatinase (AGMT), EC 3.5.3.11
   Agmatine + H2O -> Putrescine + Urea  (cytosol)

7. Putrescine Transaminase (PTRCTA), EC 2.6.1.82
   2-Oxoglutarate + Putrescine -> 4-Aminobutanal + L-Glutamate  (cytosol)

8. Aminobutyraldehyde dehydrogenase (ABUTD), EC 1.2.1.3
   4-Aminobutanal + H2O + NAD+ -> 4-Aminobutanoate + 2 H+ + NADH  (cytosol)
   Genes: WP_085194162.1 or WP_085195886.1

9. 4-aminobutyrate transaminase (ABTA), EC 2.6.1.19
   4-Aminobutanoate + 2-Oxoglutarate -> L-Glutamate + Succinic semialdehyde  (cytosol)
   Genes: WP_003919146.1 or WP_085198580.1

10. N-acetylglutamate synthase (ACGS), EC 2.3.1.1
   Acetyl-CoA + L-Glutamate -> N-Acetyl-L-glutamate + CoA + H+  (cytosol)
   Genes: WP_003919355.1 or WP_003920419.1

11. Acetylglutamate kinase (ACGK), EC 2.7.2.8
   N-Acetyl-L-glutamate + ATP -> N-Acetyl-L-glutamyl 5-phosphate + ADP  (cytosol)
   Genes: WP_085198234.1

12. N-acetyl-g-glutamyl-phosphate reductase (AGPR), EC 1.2.1.38
   N-Acetyl-L-glutamate 5-semialdehyde + NADP+ + Phosphate <-> N-Acetyl-L-glutamyl 5-phosphate + H+ + NADPH  (cytosol)
   Genes: WP_085198237.1

13. Acetylornithine transaminase (ACOTA), EC 2.6.1.11
   N2-Acetyl-L-ornithine + 2-Oxoglutarate <-> N-Acetyl-L-glutamate 5-semialdehyde + L-Glutamate  (cytosol)
   Genes: WP_085198232.1

14. N-acetylornithine deacetylase (NACODA)
   N-Acetyl-L-glutamate 5-semialdehyde + H2O -> Acetate + L-Glutamate 5-semialdehyde  (cytosol)
   Genes: WP_085194034.1

15. L-glutamate 5-semialdehyde dehydratase (spontaneous) (G5SADs)
   L-Glutamate 5-semialdehyde -> 1-Pyrroline-5-carboxylate + H+ + H2O  (cytosol)
   Genes: none (spontaneous)

16. 1-pyrroline-5-carboxylate dehydrogenase (P5CD), EC 1.5.1.12
   1-Pyrroline-5-carboxylate + 2 H2O + NAD+ -> L-Glutamate + H+ + NADH  (cytosol)
   Genes: WP_085193097.1

17. Glutamate 5-kinase (GLU5K), EC 2.7.2.11
   ATP + L-Glutamate -> ADP + L-Glutamate 5-phosphate  (cytosol)
   Genes: WP_085193533.1

18. Glutamate-5-semialdehyde dehydrogenase (G5SD), EC 1.2.1.41
   L-Glutamate 5-phosphate + H+ + NADPH -> L-Glutamate 5-semialdehyde + NADP+ + Phosphate  (cytosol)
   Genes: WP_003921060.1

19. Glutamate 5 semialdehyde dehydrogenase (G5SD2), EC 1.2.1.41
   L-Glutamate 5-phosphate + H+ + NADH -> L-Glutamate 5-semialdehyde + NAD+ + Phosphate  (cytosol)
   Genes: WP_003921060.1

20. 2-keto-4-methylthiobutyrate transamination (UNK3), EC 2.6.1.5, 2.6.1.57
   L-Glutamate + 2-keto-4-methylthiobutyrate -> 2-Oxoglutarate + L-Methionine  (cytosol)
   Genes: WP_003922306.1

21. Pyrroline-5-carboxylate reductase (P5CR), EC 1.5.1.2
   1-Pyrroline-5-carboxylate + 2 H+ + NADPH -> NADP+ + L-Proline  (cytosol)
   Genes: WP_003919678.1

22. Proline dehydrogenase (PROD2), EC 1.5.99.8
   FAD + L-Proline -> 1-Pyrroline-5-carboxylate + FADH2 + H+  (cytosol)
   Genes: WP_085193098.1

23. Pyrroline-5-carboxylate reductase(nadh) (P5CRx), EC 1.5.99.8
   1-Pyrroline-5-carboxylate + 2 H+ + NADH -> NAD+ + L-Proline  (cytosol)
   Genes: WP_003919678.1

24. Gamma-hydroxybutyrate dehydrogenase (NADH) (GHBDHx), EC 1.1.1.61
   H+ + NADH + Succinic semialdehyde <-> Gamma-hydroxybutyrate + NAD+  (cytosol)
   Genes: WP_085194220.1

25. Succinate-semialdehyde dehydrogenase (NAD) (SSALx), EC 1.2.1.24
   H2O + NAD+ + Succinic semialdehyde -> 2 H+ + NADH + Succinate  (cytosol)
   Genes: WP_085195906.1 or (WP_003921391.1 and WP_085195335.1)

26. Succinate-semialdehyde dehydrogenase (NADP) (SSALy), EC 1.2.1.79
   H2O + NADP+ + Succinic semialdehyde -> 2 H+ + NADPH + Succinate  (cytosol)
   Genes: WP_003921384.1 or WP_003921391.1 or WP_085195335.1 or WP_085196072.1 or (WP_003921391.1 and WP_085195335.1)

27. Ornithine cyclodeaminase (ORNCD), EC 4.3.1.12
   Ornithine -> Ammonium + L-Proline  (cytosol)
   Genes: WP_085196534.1

28. Carbamoyl-phosphate synthase (glutamine-hydrolysing) (CBPS), EC 6.3.5.5
   2 ATP + L-Glutamine + H2O + Bicarbonate -> 2 ADP + Carbamoyl phosphate + L-Glutamate + 2 H+ + Phosphate  (cytosol)
   Genes: WP_039889869.1 or WP_085198520.1

29. 5-methylthioribose kinase (MTRK), EC 2.7.1.100
   5-Methylthio-D-ribose + ATP -> ADP + H+ + 5-Methylthio-5-deoxy-D-ribose 1-phosphate  (cytosol)

30. 5-methylthioribose-1-phosphate isomerase (MTRI), EC 5.3.1.23
   5-Methylthio-5-deoxy-D-ribose 1-phosphate <-> 5-Methylthio-5-deoxy-D-ribulose 1-phosphate  (cytosol)
   Genes: WP_085196868.1

31. 5-Methylthio-5-deoxy-D-ribulose 1-phosphate dehydratase (MDRPD), EC 4.2.1.109
   5-Methylthio-5-deoxy-D-ribulose 1-phosphate -> H2O + 2,3-diketo-5-methylthio-1-phosphopentane  (cytosol)

32. 2 3 diketo 5 methylthio 1 phosphopentane degradation reaction (DKMPPD2)
   3 H2O + 2,3-diketo-5-methylthio-1-phosphopentane -> Formate + 6 H+ + Phosphate + 2-keto-4-methylthiobutyrate  (cytosol)

Genes: WP_003919146.1, WP_085198580.1, WP_085194162.1, WP_085195886.1, WP_085198234.1, WP_003919355.1, WP_003920419.1, WP_085194034.1, WP_085198232.1, WP_085198237.1, WP_085193159.1, WP_003920425.1, WP_085198229.1, WP_039889869.1, WP_085198520.1, WP_003921060.1, WP_085194220.1, WP_085193533.1, WP_085196868.1, WP_003920422.1, WP_085196534.1, WP_085193097.1, WP_003919678.1, WP_085193098.1, WP_085195906.1, WP_003921391.1, WP_085195335.1, WP_003921384.1, WP_085196072.1, WP_003922306.1